Glycerolipid metabolism - Peptostreptococcaceae bacterium oral taxon 929
KEGG pathway pbq00561
Organism: Peptostreptococcaceae bacterium oral taxon 929 (Prokaryotes > Bacteria > Clostridia > unclassified Peptostreptococcaceae)
Genes are placed on KEGG's reference pathway by orthology. The organism may not use every step.
Only part of this genome's gene assignments is listed here.
Class: Metabolism > Lipid metabolism

[Reactions]
* 1-Acyl-sn-glycerol 3-phosphate => Phosphatidate. Phosphatidate + CoA <=> 1-Acyl-sn-glycerol 3-phosphate + Acyl-CoA (R02241, EC 2.3.1.51). Catalysed by 1-acyl-sn-glycerol-3-phosphate acyltransferase: C3V37_00880.
* Acyl phosphate + sn-Glycerol 3-phosphate => 1-Acyl-sn-glycerol 3-phosphate. Acyl phosphate + sn-Glycerol 3-phosphate <=> 1-Acyl-sn-glycerol 3-phosphate + Orthophosphate (R12241, EC 2.3.1.275). Catalysed by acyl phosphate:glycerol-3-phosphate acyltransferase: plsY (C3V37_02115).
* 1,2-Diacyl-sn-glycerol => 3-D-Glucosyl-1,2-diacylglycerol. UDP-glucose + 1,2-Diacyl-sn-glycerol <=> UDP + 3-D-Glucosyl-1,2-diacylglycerol (R02689, EC 2.4.1.315). Catalysed by processive 1,2-diacylglycerol beta-glucosyltransferase: C3V37_06720.
* 3-D-Glucosyl-1,2-diacylglycerol => Diglucosyldiacylglycerol. 3-D-Glucosyl-1,2-diacylglycerol + UDP-glucose <=> Diglucosyldiacylglycerol + UDP (R04377, EC 2.4.1.315). Catalysed by processive 1,2-diacylglycerol beta-glucosyltransferase: C3V37_06720.
* Acyl-[acyl-carrier protein] => Acyl phosphate. Acyl-[acyl-carrier protein] + Orthophosphate <=> Acyl phosphate + Acyl-carrier protein (R12240, EC 2.3.1.274). Catalysed by phosphate acyltransferase: C3V37_01900.
